Gut microbiome atlas model msp_0958: Citrate cycle (TCA cycle)
Organism: unclassified Flavonifractor (metagenomic species pangenome msp_0958)
5 reactions.
The model file names no subsystems; reactions are grouped by the subsystem or pathway that their identifiers have in BiGG, VMH, KEGG or MetaCyc, so a group may be only a fragment of its pathway.

1. (S)-malate:NAD+ oxidoreductase, EC 1.1.1.37
   NAD + L-Malate <=> NADH + Oxaloacetate + H+  (cytosol)

2. Pyruvate:carbon-dioxide ligase (ADP-forming), EC 6.4.1.1
   ATP + Pyruvate + H2CO3 <=> ADP + Phosphate + Oxaloacetate + H+  (cytosol)

3. Isocitrate:NAD+ oxidoreductase (decarboxylating), EC 1.1.1.41, 1.1.1.286
   NAD + Isocitrate => NADH + CO2 + 2-Oxoglutarate  (cytosol)

4. (S)-Malate hydro-lyase, EC 4.2.1.2
   L-Malate <=> H2O + Fumarate  (cytosol)

5. Succinate:ubiquinone oxidoreductase, EC 1.3.5.1
   Succinate + Q <=> Fumarate + QH2  (cytosol)